EMBL GEMs Caldibacillus debilis DSM 16016: genome-scale metabolic model of Caldibacillus debilis DSM 16016
Built automatically with CarveMe from the RefSeq genome (Machado et al. 2018, PMID 30192979).

The model has 1277 reactions, 933 metabolites and 610 genes. Metabolites by compartment: cytosol 654, extracellular space 156, periplasm 123.
The model file names no subsystems; reactions are grouped by the subsystem or pathway that their identifiers have in BiGG, VMH, KEGG or MetaCyc, so a group may be only a fragment of its pathway.

Subsystems (reactions, genes):
- Exchange and demand reactions: 155, 0
- Transport: 93, 113
- Nucleotide Salvage Pathway: 85, 40
- Glycerophospholipid metabolism: 81, 10
- Cofactor and Prosthetic Group Biosynthesis: 79, 69
- Cell Envelope Biosynthesis: 79, 31
- Transport, Inner Membrane: 78, 40
- Alternate Carbon Metabolism: 74, 62
- Transport, Outer Membrane Porin: 61, 1
- Membrane Lipid Metabolism: 45, 19
- Transport, extracellular: 34, 22
- Inorganic Ion Transport and Metabolism: 20, 5
- Reactions with no subsystem: 20, 11
- Glycolysis / Gluconeogenesis: 18, 20
- Arginine and proline metabolism: 16, 14
- Cysteine Metabolism: 14, 12
- Threonine and Lysine Metabolism: 12, 12
- Tyrosine, Tryptophan, and Phenylalanine Metabolism: 12, 8
- Nucleotides and nucleic acids: 11, 4
- Pyruvate metabolism: 11, 10
- Citric Acid Cycle: 11, 14
- Carbohydrates and related molecules: 11, 11
- Amino acids and related molecules: 10, 7
- Purine and Pyrimidine Biosynthesis: 10, 8
- Transport, Outer Membrane: 9, 1
- Methionine Metabolism: 9, 6
- Membrane Metabolism: 9, 0
- Pentose phosphate pathway: 8, 10
- Folate Metabolism: 7, 7
- Glycine and Serine Metabolism: 7, 7
- Valine, leucine and isoleucine degradation: 7, 9
- 4 hydroxyphenylacetate catabolism: 6, 2
- Tyrosine metabolism: 6, 1
- Lipids: 6, 6
- Alanine and Aspartate Metabolism: 6, 7
- Methylglyoxal Metabolism: 6, 7
- Oxidative Phosphorylation: 6, 8
- Valine, leucine, and isoleucine metabolism: 5, 3
- Starch and sucrose metabolism: 5, 4
- Pyrimidine metabolism: 5, 3
- Anaplerotic Reactions: 5, 5
- Nucleotide Metabolism: 4, 4
- Murein Recycling: 4, 8
- Purine metabolism: 4, 3
- Butanoate metabolism: 4, 3
- Galactose metabolism: 4, 2
- Glutamate metabolism: 4, 5
- Glyoxylate and dicarboxylate metabolism: 4, 4
- Glycolysis: 3, 1
- Fatty Acid Degradation: 3, 5
- TCA cycle: 3, 4
- Amino Acid Metabolism: 3, 2
- Glycerolipid metabolism: 3, 5
- Sulfur metabolism: 3, 1
- ATP-driven transport: 3, 8
- Nitrogen metabolism: 3, 1
- Membrane bioenergetics: 3, 5
- Folate biosynthesis: 3, 2
- Fatty acid activation: 3, 2
- Fatty Acid Metabolism: 3, 0
- Glyoxylate Metabolism: 3, 2
- Mannan Metabolism: 3, 1
- Murein Biosynthesis: 3, 3
- NAD Metabolism: 3, 3
- Vitamins and Cofactor Biosynthesis: 2, 2
- Propanoate metabolism: 2, 5
- Glycine, serine and threonine metabolism: 2, 3
- Aromatic Compound degradation: 2, 1
- Fructose and mannose metabolism: 2, 2
- Mannitol Metabolism: 2, 1
- Biomass and maintenance functions: 2, 3
- Ubiquinone and other terpenoid-quinone biosynthesis: 1, 1
- Benzoate degradation: 1, 1
- Urea cycle and metabolism of amino groups: 1, 1
- Alternate Carbon, Butanediol Metabolism: 1, 3
- Pyruvate Met: 1, 1
- Nucleotides: 1, 1
- IMP Biosynthesis: 1, 0
- Redox Metabolism: 1, 1
- Ubiquinone Biosynthesis: 1, 1
- ARG transport: 1, 1
- Cellulose Metabolism: 1, 1
- Other function: 1, 0
- Alternate Carbon and Nitrogen source, Amines and Polyamines Metabolism: 1, 0
- Other Amino Acid Metabolism: 1, 1
- Fatty acid synthesis: 1, 0
- Phosphate and sulfur: 1, 0
- One carbon pool by folate: 1, 1
- Putative Transporters: 1, 0
- Calvin cycle/Pentose phosphate pathway: 1, 0
- Terpenoid backbone biosynthesis: 1, 1
- Central Metabolism: 1, 1
- Channel-type facilitator: 1, 6
- Inositol phosphate metabolism: 1, 1
- 1 2 Propanediol Catabolism: 1, 0
- Nicotinate and nicotinamide metabolism: 1, 1
- Photorespiration/Glyoxylate Degredation: 1, 1
- Histidine metabolism: 1, 2
- Raffinose Metabolism: 1, 1
- Secondary transporters: 1, 0
- Oxidoreduction of electron transfer metabolites: 1, 1
- Cofactor and Prosthetic Group Metabolism: 1, 2
- Thiamine metabolism: 1, 0
- Tryptophan metabolism: 1, 1
- Aminosugar metabolism: 1, 1
- UREA CYCLE: 1, 0

Biomass reaction Biomass reaction: 0.000215957 10-Formyltetrahydrofolate + 0.497466 L-Alanine + 0.000215957 S-Adenosyl-L-methionine + 0.286451 L-Arginine + 0.233442 L-Asparagine + 0.233442 L-Aspartate + 52.4155 ATP + 0.00504062 Calcium + 0.00504062 Chloride + 0.000557809 Coenzyme A + 9.68419e-05 Co2+ + 0.129292 CTP + 0.000686609 Cu2+ + 0.0886878 L-Cysteine + 0.0253397 DATP + 0.0261638 DCTP + 0.0261638 DGTP + 0.0253397 DTTP + 0.000215957 Flavin adenine dinucleotide oxidized + 0.00650293 Fe2+ + 0.00756142 Fe3+ + 0.254849 L-Glutamine + 0.254849 L-Glutamate + 0.59329 Glycine + 0.208303 GTP + 47.0666 H2O + 0.0917461 L-Histidine + 0.281354 L-Isoleucine + 0.189029 Potassium + 0.436303 L-Leucine + 0.332324 L-Lysine + 0.148832 L-Methionine + 0.00840103 Magnesium + 0.000215957 5,10-Methylenetetrahydrofolate + 0.000669178 Mn2+ + 9.68419e-05 Menaquinol 8 + 0.00177318 Nicotinamide adenine dinucleotide + 0.000432883 Nicotinamide adenine dinucleotide phosphate + 0.179414 L-Phenylalanine + 0.214074 L-Proline + 0.000215957 Pyridoxal 5'-phosphate + 0.000215957 Riboflavin + 0.208977 L-Serine + 0.004201 Sulfate + 0.000215957 5,6,7,8-Tetrahydrofolate + 0.000215957 Thiamine diphosphate + 0.245675 L-Threonine + 0.0550478 L-Tryptophan + 0.133541 L-Tyrosine + 0.0968419 Undecaprenyl-diphospho-N-acetylmuramoyl-(N-acetylglucosamine)-L-ala-D-glu-meso-2,6-diaminopimeloyl-D-ala-D-ala + 0.139553 UTP + 0.409798 L-Valine + 0.000330231 Zinc => 52.2462 ADP + 52.2462 H+ + 52.242 Phosphate + 0.749462 Diphosphate